Cell cycle organisation > mitosis and meiosis > chromatin condensation > condensin I/II complex > component CAP-C/SMC4
Spirodela polyrhiza, MapMan bin assignment (PLAZA 5.0)

Identifier: 13.3.1.1.1
Parent bin: Cell cycle organisation > mitosis and meiosis > chromatin condensation > condensin I/II complex

Genes assigned to this bin (1):
- Spipo5G0034600
